Protein ubiquitination in Bactrocera oleae

Class: Protein modification. Proteins placed by automatic annotation (unreviewed entries).

Other members. Genes: E5L9L5
